Target: Nrros
Organism: Rattus norvegicus (translated from human by orthology)
Identifier: A0A8I5Y5F1

Regulation collected from pathway and interaction resources:
- A0A0G2JSI8 regulates transcription of Nrros [HTRIdb; PMID 20610535]
- Foxp3 regulates transcription of Nrros [HTRIdb; PMID 20554955]